Na+-translocating Fd:NADH oxidoreductase in Salinivibrio kushneri AL184

Genome GCF_005280275.1 (Gammaproteobacteria); 6 of 6 orthologous groups present.

- RnfA, Na+-translocating ferredoxin:NAD+ oxidoreductase RNF, RnfA subunit (COG4657; EC 7.2.1.2): FCN78_RS09100 (WP_046075315.1, 194 aa)
  2 reduced [2Fe-2S]-[ferredoxin] + Na(+)(in) + NAD(+) + H(+) = 2 oxidized [2Fe-2S]-[ferredoxin] + Na(+)(out) + NADH
- RnfB, Na+-translocating ferredoxin:NAD+ oxidoreductase RNF, RnfB subunit (COG2878; EC 7.2.1.2): FCN78_RS09105 (WP_077484805.1, 191 aa)
  2 reduced [2Fe-2S]-[ferredoxin] + Na(+)(in) + NAD(+) + H(+) = 2 oxidized [2Fe-2S]-[ferredoxin] + Na(+)(out) + NADH
- RnfC, Na+-translocating ferredoxin:NAD+ oxidoreductase  RNF, RnfC subunit (COG4656; EC 7.2.1.2): FCN78_RS09110 (WP_137317900.1, 864 aa)
  2 reduced [2Fe-2S]-[ferredoxin] + Na(+)(in) + NAD(+) + H(+) = 2 oxidized [2Fe-2S]-[ferredoxin] + Na(+)(out) + NADH
- RnfD, Na+-translocating ferredoxin:NAD+ oxidoreductase  RNF, RnfD subunit (COG4658; EC 7.2.1.2): FCN78_RS09115 (WP_077659624.1, 359 aa)
  2 reduced [2Fe-2S]-[ferredoxin] + Na(+)(in) + NAD(+) + H(+) = 2 oxidized [2Fe-2S]-[ferredoxin] + Na(+)(out) + NADH
- RnfE, Na+-translocating ferredoxin:NAD+ oxidoreductase  RNF, RnfE subunit (COG4660; EC 7.2.1.2): FCN78_RS09125 (WP_077607675.1, 232 aa)
  2 reduced [2Fe-2S]-[ferredoxin] + Na(+)(in) + NAD(+) + H(+) = 2 oxidized [2Fe-2S]-[ferredoxin] + Na(+)(out) + NADH
- RnfG, Na+-translocating ferredoxin:NAD+ oxidoreductase RNF, RnfG subunit (COG4659; EC 7.2.1.2): FCN78_RS09120 (WP_077521145.1, 212 aa)
  2 reduced [2Fe-2S]-[ferredoxin] + Na(+)(in) + NAD(+) + H(+) = 2 oxidized [2Fe-2S]-[ferredoxin] + Na(+)(out) + NADH
